Beta-alanine metabolism in uncultured Anaerotruncus sp ERR1022410
Subsystem of AGORA2 uncultured Anaerotruncus sp ERR1022410, a genome-scale metabolic model of uncultured Anaerotruncus sp ERR1022410, version 2.01. It holds 3 reactions and 1 gene.

1. Aminobutyraldehyde Dehydrogenase, EC 1.2.1.-, 1.2.1.19, 1.2.1.3
   4-Aminobutanal + H2O + NAD+ -> 4-Aminobutanoate + 2 H+ + NADH  (cytosol)
   Genes: uncultured_Anaerotruncus_sp_ERR1022410.RAST.CDS.5098

2. 4-Aminobutyraldehyde:nad[c]+ oxidoreductase, EC 1.2.1.3
   4-Aminobutanal + H2O + NADP+ <-> 4-Aminobutanoate + 2 H+ + NADPH  (cytosol)
   Genes: uncultured_Anaerotruncus_sp_ERR1022410.RAST.CDS.5098

3. Beta-Aminopropion Aldehyde:NAD+ Oxidoreductase
   beta-Aminopropion aldehyde + H2O + NAD+ -> beta-alanine + 2 H+ + NADH  (cytosol)
   Genes: uncultured_Anaerotruncus_sp_ERR1022410.RAST.CDS.5098